Organism: Trochodendron aralioides
Source: MapMan bin assignment (PLAZA 5.0)

Genes assigned to this bin (2):
- TAR626G0207
- TAR624G0514

MapMan bin: RNA biosynthesis > RNA polymerase II-dependent transcription > transcription co-activation > MEDIATOR complex > head module > component MED11
Identifier: 15.3.4.4.1.3
Parent bin: RNA biosynthesis > RNA polymerase II-dependent transcription > transcription co-activation > MEDIATOR complex > head module
